MapMan bin: Vesicle trafficking > post-Golgi trafficking > vesicle tethering > RAB-GTPase membrane association > RAB-GDI displacement factor (GDF) activities > B-G-class Rab-GDF protein
Species: Cucumis sativus L.
Database: MapMan bin assignment (PLAZA 5.0)
Identifier: 22.3.4.4.3.2
Parent bin: Vesicle trafficking > post-Golgi trafficking > vesicle tethering > RAB-GTPase membrane association > RAB-GDI displacement factor (GDF) activities

Genes assigned to this bin (9):
CsaV3_1G040330 CsaV3_2G004000 CsaV3_2G013680 CsaV3_3G012630 CsaV3_3G033410 CsaV3_3G043950 CsaV3_4G026750 CsaV3_5G010620 CsaV3_7G034850
